MapMan bin: Protein biosynthesis > organelle machinery > translation elongation > elongation factor (EF-P)
Species: Magnolia biondii
Database: MapMan bin assignment (PLAZA 5.0)
Identifier: 17.7.4.4
Parent bin: Protein biosynthesis > organelle machinery > translation elongation

Genes assigned to this bin (1):
- MBI04_g37007_MAGBIO
